# RNA biosynthesis > organelle machinery > transcriptional regulation > transcription factor (mTERF)

Organism: Lonicera japonica
Source: MapMan bin assignment (PLAZA 5.0)

Genes assigned to this bin (48):
- Lj1A885G30
- Lj1C43T9
- Lj1E1169T2
- Lj1P1027T26
- Lj1P1048T24
- Lj1P1142T19
- Lj2C1188T8
- Lj2C1188T9
- Lj2C15T15
- Lj3C374G0
- Lj3P1036T14
- Lj3P354T14
- Lj3P354T21
- Lj3P354T29
- Lj3P355T16
- Lj3P355T25
- Lj3P355T7
- Lj3P374T14
- Lj3P374T5
- Lj3P814T30
- Lj4A605T23
- Lj4C542G2
- Lj4C542T3
- Lj4C605T2
- Lj4C605T7
- Lj4C606G11
- Lj4C606T11
- Lj4C606T13
- Lj4P501T9
- Lj4P606T26
- Lj4P878T14
- Lj5C196G6
- Lj5E134T0
- Lj5P164T20
- Lj5P164T63
- Lj5P198T46
- Lj6P233T17
- Lj7A543T35
- Lj7A609T51
- Lj7A719T46
- Lj9C650T13
- Lj9C650T15
- Lj9P477T25
- Lj9P646T34
- Lj9P651T8
- Lj9P652T46
- Lju124C29T7
- Lju41A50T54

Identifier: 15.6.2.2
Parent bin: RNA biosynthesis > organelle machinery > transcriptional regulation
